A KEGG organism pathway
Organism: Prunus dulcis (almond) (Eukaryotes > Plants > Eudicots > Rose family)
Derived from the reference map by orthology, which does not show that the pathway is active here.
Only part of this genome's gene assignments is listed here.

Interactions and regulation (reference wiring, genes placed by orthology):
* Key: -> activation, -| inhibition, => induced expression, =| repressed expression, --- binding, -+- dissociation, ..> indirect effect, -/- lost interaction, ... state change.
* 117620728 [PABPC] group (117620728 [PABPC], 117623327 [PABPC], 117634223 [PABPC], 117636840 [PABPC], 117638081 [PABPC]) -> 117629077 [CNOT7_8]

Genes:
* 117614132: ATP-dependent 6-phosphofructokinase 6 isoform X1 [K00850; EC 2.7.1.11]
* 117619415: ATP-dependent 6-phosphofructokinase 4, chloroplastic isoform X1 [K00850; EC 2.7.1.11]
* 117621295: ATP-dependent 6-phosphofructokinase 6-like isoform X1 [K00850; EC 2.7.1.11]
* 117624042: ATP-dependent 6-phosphofructokinase 2 [K00850; EC 2.7.1.11]
* 117632073: ATP-dependent 6-phosphofructokinase 5, chloroplastic [K00850; EC 2.7.1.11]
* 117633866: ATP-dependent 6-phosphofructokinase 6-like [K00850; EC 2.7.1.11]
* 117623623: polyribonucleotide nucleotidyltransferase 2, mitochondrial isoform X1 [K00962; EC 2.7.7.8]
* 117634850: probable polyribonucleotide nucleotidyltransferase 1, chloroplastic isoform X1 [K00962; EC 2.7.7.8]
* 117612098: uncharacterized CRM domain-containing protein At3g25440, chloroplastic-like isoform X1 [K01148; EC 3.1.13.4]
* 117631086: poly(A)-specific ribonuclease PARN [K01148; EC 3.1.13.4]
* 117637243: poly(A)-specific ribonuclease PARN-like [K01148; EC 3.1.13.4]
* 117638897: uncharacterized CRM domain-containing protein At3g25440, chloroplastic-like isoform X1 [K01148; EC 3.1.13.4]
* 117618745: enolase [K01689; EC 4.2.1.11]
* 117627298: enolase 1, chloroplastic [K01689; EC 4.2.1.11]
* 117632244: cytosolic enolase 3 [K01689; EC 4.2.1.11]
* 117633671: enolase [K01689; EC 4.2.1.11]
* 117624391: terminal nucleotidyltransferase 4B [K03514; EC 2.7.7.19]
* 117630762: ATP-dependent DNA helicase RecQ-like [K03654; EC 5.6.2.4]
* 117626587: exosome complex component RRP45 [K03678]
* 117622761: heat shock 70 kDa protein, mitochondrial-like [K04043]
* 117638068: heat shock 70 kDa protein, mitochondrial [K04043]
* 117615705: chaperonin CPN60-2, mitochondrial-like [K04077; EC 5.6.1.7]
* 117616363: chaperonin 60 subunit beta 4, chloroplastic isoform X1 [K04077; EC 5.6.1.7]
* 117621532: chaperonin CPN60-like 2, mitochondrial [K04077; EC 5.6.1.7]
* 117626592: chaperonin 60 subunit alpha 2, chloroplastic [K04077; EC 5.6.1.7]
* 117630655: ruBisCO large subunit-binding protein subunit alpha [K04077; EC 5.6.1.7]
* 117633066: ruBisCO large subunit-binding protein subunit beta, chloroplastic [K04077; EC 5.6.1.7]
* 117637888: chaperonin CPN60-2, mitochondrial isoform X1 [K04077; EC 5.6.1.7]
* 117629834: exosome complex component CSL4 [K07573]
* 117629951: uncharacterized protein LOC117629951 [K10643; EC 2.3.2.27]
* 117631705: uncharacterized protein LOC117631705 isoform X1 [K10643; EC 2.3.2.27]
* 117614020: exosome complex component RRP41 [K11600]
* 117627552: CCR4-NOT transcription complex subunit 3 [K12580]
* 117629077: putative CCR4-associated factor 1 homolog 8 [K12581]
* 117633682: exosome complex exonuclease DIS3/RRP44 [K12585; EC 3.1.13.-]
* 117633825: exosome complex component RRP43 [K12586]
* 117632209: exosome complex component RRP41-like isoform X1 [K12587]
* 117620906: exosome complex component RRP42-like [K12589]
* 117633992: exosome complex exonuclease RRP6 [K12591; EC 3.1.13.-]
* 117614570: exosome complex protein LRP1 [K12592]
* 117633244: M-phase phosphoprotein 6, animal type [K12593]
* 117631946: DExH-box ATP-dependent RNA helicase DExH9 [K12598; EC 5.6.2.6]
* 117633670: DExH-box ATP-dependent RNA helicase DExH10 [K12598; EC 5.6.2.6]
* 117629604: DExH-box ATP-dependent RNA helicase DExH11 isoform X1 [K12599; EC 5.6.2.6]
* 117626971: superkiller protein 3 [K12600]
* 117631478: WD repeat-containing protein 61 [K12602]
* 117616507: carbon catabolite repressor protein 4 homolog 1-like [K12603; EC 3.1.13.4]
* 117629254: carbon catabolite repressor protein 4 homolog 4 isoform X1 [K12603; EC 3.1.13.4]
* 117633873: carbon catabolite repressor protein 4 homolog 1 isoform X1 [K12603; EC 3.1.13.4]
* 117617516: CCR4-NOT transcription complex subunit 1 [K12604]
* 117631900: CCR4-NOT transcription complex subunit 2 [K12605]
* 117634631: CCR4-NOT transcription complex subunit 10 [K12607]
* 117632783: ABC transporter I family member 20 [K12608]
* 117619736: mRNA-decapping enzyme subunit 2 [K12613; EC 3.6.1.62]
* 117617541: DEAD-box ATP-dependent RNA helicase 8 [K12614; EC 5.6.2.7]
* 117630041: enhancer of mRNA-decapping protein 4 [K12616]
* 117631402: 5'-3' exoribonuclease 2 [K12619; EC 3.1.13.-]
* 117626636: sm-like protein LSM2 [K12621]
* 117612982: sm-like protein LSM3B [K12622]
* 117620760: sm-like protein LSM3B [K12622]
* 117636473: sm-like protein LSM3B [K12622]
* 117636554: probable U6 snRNA-associated Sm-like protein LSm4 [K12623]
* 117636314: sm-like protein LSM5 [K12624]
* 117634411: sm-like protein LSM36B [K12625]
* 117619828: sm-like protein LSM7 [K12626]
* 117614225: sm-like protein LSM8 [K12627]
* 117627658: sm-like protein LSM8 [K12627]
* 117620728: polyadenylate-binding protein 4-like [K13126]
* 117623327: polyadenylate-binding protein 2-like [K13126]
* 117634223: polyadenylate-binding protein 7 isoform X1 [K13126]
* 117636840: polyadenylate-binding protein 8-like [K13126]
* 117638081: polyadenylate-binding protein 3-like [K13126]
* 117619111: DExH-box ATP-dependent RNA helicase DExH3 isoform X1 [K14442; EC 5.6.2.6]
* 117621378: DExH-box ATP-dependent RNA helicase DExH6-like isoform X1 [K14442; EC 5.6.2.6]
* 117627467: DExH-box ATP-dependent RNA helicase DExH3 [K14442; EC 5.6.2.6]
* 117632130: DExH-box ATP-dependent RNA helicase DExH5, mitochondrial [K14442; EC 5.6.2.6]
* 117635367: DExH-box ATP-dependent RNA helicase DExH1 [K14442; EC 5.6.2.6]

The pathway described above: RNA degradation - Prunus dulcis (almond)
KEGG pathway pdul03018
Class: Genetic Information Processing > Folding, sorting and degradation
